Porphyrin metabolism - Ferrovum myxofaciens
KEGG pathway fmy00860
Organism: Ferrovum myxofaciens (Prokaryotes > Bacteria > Betaproteobacteria > Ferrovum)
Projected from a reference pathway through KEGG orthologs, so not all of it need apply to this organism.
Class: Metabolism > Metabolism of cofactors and vitamins

Porphyrins are a group of chemical compounds with the backbone ring structure consisting of four linked pyrrole units. Metal complexes of porphyrins, as well as those of corrinoids with the one-carbon shorter ring structure, play important biological roles. They include iron-containing heme, magnesium-containing chlorophyll, nickel-containing coenzyme F430 and cobalt-containing cobamide (such as vitamin B12 coenzyme) as shown in this map.

## Heme biosynthesis, plants and bacteria, glutamate => heme (module M00121, complete in this genome)
(1) L-Glutamate => L-Glutamyl-tRNA(Glu). tRNA(Glu) + L-Glutamate + ATP <=> L-Glutamyl-tRNA(Glu) + Diphosphate + AMP (R05578, EC 6.1.1.17). Catalysed by glutamyl-tRNA synthetase: gltX (HO273_10355).
(2) L-Glutamyl-tRNA(Glu) => (S)-4-Amino-5-oxopentanoate. L-Glutamyl-tRNA(Glu) + NADPH + H+ <=> (S)-4-Amino-5-oxopentanoate + tRNA(Glu) + NADP+ (R04109, EC 1.2.1.70). Catalysed by glutamyl-tRNA reductase: HO273_05720.
(3) (S)-4-Amino-5-oxopentanoate => 5-Aminolevulinate. 5-Aminolevulinate <=> (S)-4-Amino-5-oxopentanoate (R02272, EC 5.4.3.8). Catalysed by glutamate-1-semialdehyde 2,1-aminomutase: hemL (HO273_08500).
(4) 5-Aminolevulinate => Porphobilinogen. 2 5-Aminolevulinate <=> Porphobilinogen + 2 H2O (R00036, EC 4.2.1.24). Catalysed by porphobilinogen synthase: hemB (HO273_08510).
(5) Porphobilinogen => Hydroxymethylbilane. 4 Porphobilinogen + H2O <=> Hydroxymethylbilane + 4 Ammonia (R00084, EC 2.5.1.61). Catalysed by hydroxymethylbilane synthase: hemC (HO273_08190).
(6) Hydroxymethylbilane => Uroporphyrinogen III. Hydroxymethylbilane <=> Uroporphyrinogen III + H2O (R03165, EC 4.2.1.75). Catalysed by uroporphyrinogen-III synthase: HO273_08195.
(7) Uroporphyrinogen III => Coproporphyrinogen III. Uroporphyrinogen III <=> Coproporphyrinogen III + 4 CO2 (R03197, EC 4.1.1.37). Catalysed by uroporphyrinogen decarboxylase: HO273_08540.
(8) Coproporphyrinogen III => Protoporphyrinogen IX. Coproporphyrinogen III + Oxygen <=> Protoporphyrinogen IX + 2 CO2 + 2 H2O (R03220, EC 1.3.3.3). Catalysed by coproporphyrinogen III oxidase: hemF (HO273_06550). Alternatively: Coproporphyrinogen III + 2 S-Adenosyl-L-methionine <=> Protoporphyrinogen IX + 2 CO2 + 2 L-Methionine + 2 5'-Deoxyadenosine (R06895, EC 1.3.98.3). Catalysed by oxygen-independent coproporphyrinogen III oxidase: hemN (HO273_12990).
(9) Protoporphyrinogen IX => Protoporphyrin. Protoporphyrinogen IX + 3 Acceptor <=> Protoporphyrin + 3 Reduced acceptor (R12605, EC 1.3.99.-). Catalysed by protoporphyrinogen IX oxidase: HO273_05360.
(10) Protoporphyrin => Heme. Protoporphyrin + Fe2+ <=> Heme + 2 H+ (R00310, EC 4.98.1.1). Catalysed by protoporphyrin/coproporphyrin ferrochelatase: HO273_00995.

## Cobalamin biosynthesis, cobyrinate a,c-diamide => cobalamin (module M00122, complete in this genome)
(1) Cob(II)yrinate a,c diamide => Adenosyl cobyrinate a,c diamide. 2 ATP + 2 Cob(II)yrinate a,c diamide + [Reduced NADPH---hemoprotein reductase] <=> 2 Triphosphate + 2 Adenosyl cobyrinate a,c diamide + [Oxidized NADPH---hemoprotein reductase] (R12184, EC 2.5.1.17). Catalysed by cob(I)alamin adenosyltransferase: cobO (HO273_08720).
(2) Adenosyl cobyrinate a,c diamide => Adenosyl cobyrinate hexaamide. Adenosyl cobyrinate a,c diamide + 4 L-Glutamine + 4 ATP + 4 H2O <=> Adenosyl cobyrinate hexaamide + 4 L-Glutamate + 4 Orthophosphate + 4 ADP (R05225, EC 6.3.5.10). Catalysed by adenosylcobyric acid synthase: HO273_08695.
(3) Adenosyl cobyrinate hexaamide => Adenosyl cobinamide. ATP + Adenosyl cobyrinate hexaamide + (R)-1-Aminopropan-2-ol <=> ADP + Orthophosphate + Adenosyl cobinamide (R07302, EC 6.3.1.10). Catalysed by cobalamin biosynthesis protein CobC: HO273_08700; adenosylcobinamide-phosphate synthase: HO273_08705.
(4) Adenosyl cobinamide => Adenosyl cobinamide phosphate. Adenosyl cobinamide + ATP <=> Adenosyl cobinamide phosphate + ADP (R05221, EC 2.7.1.156). Catalysed by adenosylcobinamide kinase / adenosylcobinamide-phosphate guanylyltransferase: cobU (HO273_08610). Alternatively: Adenosyl cobinamide + GTP <=> Adenosyl cobinamide phosphate + GDP (R06558, EC 2.7.1.156). Catalysed by adenosylcobinamide kinase / adenosylcobinamide-phosphate guanylyltransferase: cobU.
Alternative to steps 3-4: Adenosyl cobyrinate hexaamide => Adenosyl cobinamide phosphate. Adenosyl cobyrinate hexaamide + D-1-Aminopropan-2-ol O-phosphate + ATP <=> Adenosyl cobinamide phosphate + ADP + Orthophosphate (R06529, EC 6.3.1.10). Catalysed by cobalamin biosynthesis protein CobC: HO273_08700; adenosylcobinamide-phosphate synthase: HO273_08705.
(5) Adenosyl cobinamide phosphate => Adenosine-GDP-cobinamide. Adenosyl cobinamide phosphate + GTP <=> Adenosine-GDP-cobinamide + Diphosphate (R05222, EC 2.7.7.62). Catalysed by adenosylcobinamide kinase / adenosylcobinamide-phosphate guanylyltransferase: cobU.
(6) New starting compound: Dimethylbenzimidazole => N1-(5-Phospho-alpha-D-ribosyl)-5,6-dimethylbenzimidazole. Nicotinate D-ribonucleotide + Dimethylbenzimidazole <=> Nicotinate + N1-(5-Phospho-alpha-D-ribosyl)-5,6-dimethylbenzimidazole + H+ (R04148, EC 2.4.2.21). Catalysed by nicotinate-nucleotide--dimethylbenzimidazole phosphoribosyltransferase: cobT (HO273_08605).
(7) N1-(5-Phospho-alpha-D-ribosyl)-5,6-dimethylbenzimidazole => alpha-Ribazole. N1-(5-Phospho-alpha-D-ribosyl)-5,6-dimethylbenzimidazole + H2O <=> alpha-Ribazole + Orthophosphate (R04594, EC 3.1.3.73). Catalysed by alpha-ribazole phosphatase: HO273_08600.
(8) Adenosine-GDP-cobinamide + alpha-Ribazole => Cobamide coenzyme. Cobamide coenzyme + GMP <=> Adenosine-GDP-cobinamide + alpha-Ribazole (R05223, EC 2.7.8.26). Catalysed by adenosylcobinamide-GDP ribazoletransferase: HO273_08595.

## Siroheme biosynthesis, glutamyl-tRNA => siroheme (module M00846, complete in this genome)
(1) L-Glutamyl-tRNA(Glu) => (S)-4-Amino-5-oxopentanoate. Reaction R04109 (HO273_05720), as in step 2 of module M00121.
(2) (S)-4-Amino-5-oxopentanoate => 5-Aminolevulinate. Reaction R02272 (hemL), as in step 3 of module M00121.
(3) 5-Aminolevulinate => Porphobilinogen. Reaction R00036 (hemB), as in step 4 of module M00121.
(4) Porphobilinogen => Hydroxymethylbilane. Reaction R00084 (hemC), as in step 5 of module M00121.
(5) Hydroxymethylbilane => Uroporphyrinogen III. Reaction R03165 (HO273_08195), as in step 6 of module M00121.
(6) Uroporphyrinogen III => Precorrin 2. 2 S-Adenosyl-L-methionine + Uroporphyrinogen III <=> 2 S-Adenosyl-L-homocysteine + Precorrin 2 (R03194, EC 2.1.1.107). Catalysed by uroporphyrin-III C-methyltransferase / precorrin-2 dehydrogenase / sirohydrochlorin ferrochelatase: HO273_02705; uroporphyrin-III C-methyltransferase: HO273_08200.
(7) Precorrin 2 => Sirohydrochlorin. Precorrin 2 + NAD+ <=> Sirohydrochlorin + NADH + H+ (R03947, EC 1.3.1.76). Catalysed by uroporphyrin-III C-methyltransferase / precorrin-2 dehydrogenase / sirohydrochlorin ferrochelatase: HO273_02705.
(8) Sirohydrochlorin => Siroheme. Siroheme + 2 H+ <=> Fe2+ + Sirohydrochlorin (R02864, EC 4.99.1.4). Catalysed by uroporphyrin-III C-methyltransferase / precorrin-2 dehydrogenase / sirohydrochlorin ferrochelatase: HO273_02705.

## Cobalamin biosynthesis, anaerobic, uroporphyrinogen III => sirohydrochlorin => cobyrinate a,c-diamide (module M00924, partly present)
(1) Uroporphyrinogen III => Precorrin 2. Reaction R03194 (HO273_02705, HO273_08200), as in step 6 of module M00846.
(2) Precorrin 2 => Sirohydrochlorin. Reaction R03947 (HO273_02705), as in step 7 of module M00846.
(3) Sirohydrochlorin => Cobalt-sirohydrochlorin. Sirohydrochlorin + Cobalt ion <=> Cobalt-sirohydrochlorin + 2 H+ (R05807, EC 4.99.1.3). Catalysed by sirohydrochlorin cobaltochelatase: HO273_03910, HO273_12680.
(4) Cobalt-sirohydrochlorin => Cobalt-factor III. Cobalt-sirohydrochlorin + S-Adenosyl-L-methionine <=> Cobalt-factor III + S-Adenosyl-L-homocysteine (R05808, EC 2.1.1.151). Catalysed by precorrin-2/cobalt-factor-2 C20-methyltransferase: cobI (HO273_12700).
(5) Cobalt-factor III => Cobalt-precorrin 4. S-Adenosyl-L-methionine + Cobalt-factor III + Reduced acceptor <=> S-Adenosyl-L-homocysteine + Cobalt-precorrin 4 + Acceptor (R11580, EC 2.1.1.272). Catalysed by precorrin-3B C17-methyltransferase / cobalt-factor III methyltransferase: cobJ (HO273_12715).
(6) Cobalt-precorrin 4 => Cobalt-precorrin 5A. Cobalt-precorrin 4 + S-Adenosyl-L-methionine <=> Cobalt-precorrin 5A + S-Adenosyl-L-homocysteine (R05810, EC 2.1.1.271). Catalysed by precorrin-4/cobalt-precorrin-4 C11-methyltransferase: cobM (HO273_12675).
(7) Cobalt-precorrin 5A => Cobalt-precorrin 5B. Cobalt-precorrin 5A + H2O <=> Cobalt-precorrin 5B + Acetaldehyde (R07772, EC 3.7.1.12). Catalysed by cobalt-precorrin 5A hydrolase: HO273_12705, HO273_12710.
(8) Cobalt-precorrin 5B => Cobalt-precorrin 6. Cobalt-precorrin 5B + S-Adenosyl-L-methionine <=> Cobalt-precorrin 6 + S-Adenosyl-L-homocysteine (R07773, EC 2.1.1.195). Catalysed by cobalt-precorrin-5B (C1)-methyltransferase: HO273_12690.
(9) Cobalt-precorrin 6 => Cobalt-dihydro-precorrin 6. Reaction R05812. No gene is listed for this step.
(10) Cobalt-dihydro-precorrin 6 => Cobalt-precorrin 7. Cobalt-dihydro-precorrin 6 + S-Adenosyl-L-methionine <=> Cobalt-precorrin 7 + S-Adenosyl-L-homocysteine + CO2 (R07774, EC 2.1.1.196). Catalysed by precorrin-6B C5,15-methyltransferase / cobalt-precorrin-6B C5,C15-methyltransferase: HO273_12695.
(11) Cobalt-precorrin 7 => Cobalt-precorrin 8. Cobalt-precorrin 7 + S-Adenosyl-L-methionine <=> Cobalt-precorrin 8 + S-Adenosyl-L-homocysteine (R07775, EC 2.1.1.289). Catalysed by precorrin-6B C5,15-methyltransferase / cobalt-precorrin-6B C5,C15-methyltransferase: HO273_12695.
(12) Cobalt-precorrin 8 <=> Cobyrinate (R05814, EC 5.4.99.60). Catalysed by precorrin-8X/cobalt-precorrin-8 methylmutase: HO273_12685.
(13) Cobyrinate => Cob(II)yrinate a,c diamide. Cobyrinate + 2 L-Glutamine + 2 ATP + 2 H2O <=> Cob(II)yrinate a,c diamide + 2 L-Glutamate + 2 ADP + 2 Orthophosphate (R05815, EC 6.3.5.11). Catalysed by cobyrinic acid a,c-diamide synthase: HO273_08715.

## Cobalamin biosynthesis, aerobic, uroporphyrinogen III => precorrin 2 => cobyrinate a,c-diamide (module M00925, partly present)
(1) Uroporphyrinogen III => Precorrin 2. Reaction R03194 (HO273_02705, HO273_08200), as in step 6 of module M00846.
(2) Precorrin 2 => Precorrin 3A. S-Adenosyl-L-methionine + Precorrin 2 <=> S-Adenosyl-L-homocysteine + Precorrin 3A + H+ (R03948, EC 2.1.1.130). Catalysed by precorrin-2/cobalt-factor-2 C20-methyltransferase: cobI.
(3) Precorrin 3A => Precorrin 3B. Reaction R05217. No gene is listed for this step.
(4) Precorrin 3B => Precorrin 4. S-Adenosyl-L-methionine + Precorrin 3B <=> S-Adenosyl-L-homocysteine + Precorrin 4 (R05180, EC 2.1.1.131). Catalysed by precorrin-3B C17-methyltransferase / cobalt-factor III methyltransferase: cobJ.
(5) Precorrin 4 => Precorrin 5. S-Adenosyl-L-methionine + Precorrin 4 <=> S-Adenosyl-L-homocysteine + Precorrin 5 (R05181, EC 2.1.1.133). Catalysed by precorrin-4/cobalt-precorrin-4 C11-methyltransferase: cobM.
(6) Precorrin 5 => Precorrin 6X. Reaction R05219. No gene is listed for this step.
(7) Precorrin 6X => Precorrin 6Y. Reaction R05150. No gene is listed for this step.
(8) Precorrin 6Y => Precorrin 8X. 2 S-Adenosyl-L-methionine + Precorrin 6Y <=> 2 S-Adenosyl-L-homocysteine + Precorrin 8X + CO2 (R05149, EC 2.1.1.132). Catalysed by precorrin-6B C5,15-methyltransferase / cobalt-precorrin-6B C5,C15-methyltransferase: HO273_12695.
(9) Precorrin 8X <=> Hydrogenobyrinate (R05177, EC 5.4.99.61). Catalysed by precorrin-8X/cobalt-precorrin-8 methylmutase: HO273_12685.
(10) Hydrogenobyrinate => Hydrogenobyrinate a,c diamide. Hydrogenobyrinate + 2 L-Glutamine + 2 ATP + 2 H2O <=> Hydrogenobyrinate a,c diamide + 2 Orthophosphate + 2 L-Glutamate + 2 ADP (R05224, EC 6.3.5.9). Catalysed by cobyrinic acid a,c-diamide synthase: HO273_08715.
(11) Hydrogenobyrinate a,c diamide => Cob(II)yrinate a,c diamide. Hydrogenobyrinate a,c diamide + Cobalt ion + ATP + H2O <=> Cob(II)yrinate a,c diamide + Orthophosphate + ADP + H+ (R05227, EC 6.6.1.2). Catalysed by cobaltochelatase CobS: HO273_00880.

## Further reactions
Coproporphyrin III => Fe-coproporphyrin III. Fe-coproporphyrin III + 2 H+ <=> Coproporphyrin III + Fe2+ (R11329, EC 4.99.1.9). Catalysed by protoporphyrin/coproporphyrin ferrochelatase: HO273_00995.
Cob(I)yrinate a,c diamide => Adenosyl cobyrinate a,c diamide. Cob(I)yrinate a,c diamide + ATP <=> Adenosyl cobyrinate a,c diamide + Triphosphate (R05220, EC 2.5.1.17). Catalysed by cob(I)alamin adenosyltransferase: cobO.
Uroporphyrinogen I => Coproporphyrinogen I. Uroporphyrinogen I <=> Coproporphyrinogen I + 4 CO2 (R04972, EC 4.1.1.37). Catalysed by uroporphyrinogen decarboxylase: HO273_08540.
Heme => Heme O. Heme + H2O + trans,trans-Farnesyl diphosphate <=> Heme O + Diphosphate (R07411, EC 2.5.1.141). Catalysed by heme o synthase: cyoE (HO273_12645).
Cob(I)alamin => Cobamide coenzyme. ATP + Cob(I)alamin <=> Triphosphate + Cobamide coenzyme (R01492, EC 2.5.1.17). Catalysed by cob(I)alamin adenosyltransferase: cobO.
Cobinamide => Adenosyl cobinamide. ATP + Cobinamide <=> Triphosphate + Adenosyl cobinamide (R07268, EC 2.5.1.17). Catalysed by cob(I)alamin adenosyltransferase: cobO.

## Modules complete in this genome
Heme biosynthesis, plants and bacteria, glutamate => heme (M00121)
Cobalamin biosynthesis, cobyrinate a,c-diamide => cobalamin (M00122)
Siroheme biosynthesis, glutamyl-tRNA => siroheme (M00846)
